One subsystem of EMBL GEMs Colwellia agarivorans QM50, a genome-scale metabolic model of Colwellia agarivorans QM50: 10 reactions and 16 genes.
The model file names no subsystems; reactions are grouped by the subsystem or pathway that their identifiers have in BiGG, VMH, KEGG or MetaCyc, so a group may be only a fragment of its pathway.

- Fumarate + H2O <-> L-Malate in the cytosol. Fumarase (EC 4.2.1.2), encoded by WP_077338483.1.
- L-Malate + NAD+ <-> H+ + NADH + Oxaloacetate in the cytosol. Malate dehydrogenase (EC 1.1.1.37), encoded by WP_077340939.1.
- Acetyl-CoA + H2O + Oxaloacetate -> Citrate + CoA + H+ in the cytosol. Citrate synthase (EC 2.3.3.3), encoded by WP_077338404.1.
- Citrate <-> Isocitrate in the cytosol. Aconitase (EC 4.2.1.3), encoded by WP_077338333.1 or WP_077338334.1.
- Cis-Aconitate + H2O <-> Isocitrate in the cytosol. Aconitase (half-reaction B, Isocitrate hydro-lyase) (EC 4.2.1.3), encoded by WP_077338333.1.
- Isocitrate + NADP+ <-> 2-Oxoglutarate + CO2 + NADPH in the cytosol. Isocitrate dehydrogenase (NADP) (EC 1.1.1.42), encoded by WP_077337935.1 or WP_077337936.1.
- 2-Oxoglutarate + CoA + NAD+ -> CO2 + NADH + Succinyl-CoA in the cytosol. 2-Oxogluterate dehydrogenase (EC 2.3.1.61), encoded by WP_077338399.1 and WP_077338400.1 and WP_077339504.1.
- ATP + CoA + Succinate <-> ADP + Phosphate + Succinyl-CoA in the cytosol. Succinyl-CoA synthetase (ADP-forming) (EC 6.2.1.5), encoded by WP_076419154.1 and WP_077338398.1.
- Citrate <-> Cis-Aconitate + H2O in the cytosol. Aconitase (half-reaction A, Citrate hydro-lyase) (EC 4.2.1.3), encoded by WP_077338333.1.
- FADH2 + Fumarate -> FAD + Succinate in the cytosol. Succinate dehydrogenase (EC 1.3.5.1), encoded by WP_076419160.1 and WP_077338401.1 and WP_077338402.1 and WP_077338403.1.

Subsystem: Citric Acid Cycle